trans-lycopene biosynthesis II (oxygenic phototrophs and green sulfur bacteria) in Ectocarpus crouaniorum
Subsystem of 16bestgem Ectocarpus crouaniorum 2c MALE, a genome-scale metabolic model of Ectocarpus crouaniorum. It holds 3 reactions and 6 genes.

1. Geranylgeranyl-diphosphate:geranylgeranyl-diphosphate
   2 geranylgeranyl diphosphate => prephytoene diphosphate + diphosphate  (cytosol)
   Genes: (E_crouaniorum_2c_M_contig10_958_1) or (E_crouaniorum_2c_M_contig5_14109_1)

2. 15-cis-zeta-carotene isomerase
   9,15,9'-tri-cis-ζ-carotene <=> 9,9'-di-cis-ζ-carotene  (cytosol)
   Genes: (E_crouaniorum_2c_M_contig18_4229_1) or (E_crouaniorum_2c_M_contig13_2336_1)

3. rxn07343
   prolycopene => all-trans-lycopene  (cytosol)
   Genes: (E_crouaniorum_2c_M_contig30_9394_1) or (E_crouaniorum_2c_M_contig17_3917_1)

Genes: E_crouaniorum_2c_M_contig10_958_1, E_crouaniorum_2c_M_contig5_14109_1, E_crouaniorum_2c_M_contig18_4229_1, E_crouaniorum_2c_M_contig13_2336_1, E_crouaniorum_2c_M_contig30_9394_1, E_crouaniorum_2c_M_contig17_3917_1